# PLXNB1
Organism: Sus scrofa

Ligands in cell-cell communication lists:
1. SEMA3C: listed by ConnectomeDB2025; inferred from the human pair; PMID 29348142
2. SEMA4A: listed by ConnectomeDB2025; inferred from the human pair; PMID 20043131, 29981480, 31236543
3. SEMA4D: listed by ConnectomeDB2025; inferred from the human pair; PMID 10520995, 11937491, 12198496, 17244710, 22189792